Pyruvate oxidation in Georgenia faecalis ZLJ0423

Genome GCF_003710105.1 (Actinomycetota); 5 of 10 orthologous groups present.

- AcoB, Pyruvate/2-oxoglutarate/acetoin dehydrogenase complex, dehydrogenase (E1) component, beta subunit (COG0022; EC 1.2.4.1): EBO36_RS14440 (WP_277602254.1, 334 aa)
  N(6)-[(R)-lipoyl]-L-lysyl-[protein] + pyruvate + H(+) = N(6)-[(R)-S(8)-acetyldihydrolipoyl]-L-lysyl-[protein] + CO2
- AceF, Pyruvate/2-oxoglutarate dehydrogenase complex, dihydrolipoamide acyltransferase (E2) component (COG0508; EC 2.3.1.12): EBO36_RS03520 (WP_244925353.1, 1296 aa), EBO36_RS08695 (WP_122824253.1, 638 aa), EBO36_RS14435 (WP_122825226.1, 485 aa)
  N(6)-[(R)-dihydrolipoyl]-L-lysyl-[protein] + acetyl-CoA = N(6)-[(R)-S(8)-acetyldihydrolipoyl]-L-lysyl-[protein] + CoA
- AcoA, TPP-dependent pyruvate or acetoin dehydrogenase subunit alpha (COG1071; EC 1.2.4.1): EBO36_RS14445 (WP_122825708.1, 404 aa)
  N(6)-[(R)-lipoyl]-L-lysyl-[protein] + pyruvate + H(+) = N(6)-[(R)-S(8)-acetyldihydrolipoyl]-L-lysyl-[protein] + CO2
- PflD, Pyruvate-formate lyase (COG1882; EC 2.3.1.54): EBO36_RS08355 (WP_122824199.1, 754 aa)
  formate + acetyl-CoA = pyruvate + CoA
- AceE, Pyruvate dehydrogenase complex, dehydrogenase (E1) component (COG2609; EC 1.2.4.1): EBO36_RS05555 (WP_122823735.1, 915 aa)
  N(6)-[(R)-lipoyl]-L-lysyl-[protein] + pyruvate + H(+) = N(6)-[(R)-S(8)-acetyldihydrolipoyl]-L-lysyl-[protein] + CO2
Not found in this genome: PorA (COG0674), PorB (COG1013), PorG (COG1014), PorD (COG1144), PDC1 (COG3961)
